One subsystem of EMBL GEMs Cellulophaga lytica DSM 7489, a genome-scale metabolic model of Cellulophaga lytica DSM 7489: 7 reactions and 5 genes.
The model file names no subsystems; reactions are grouped by the subsystem or pathway that their identifiers have in BiGG, VMH, KEGG or MetaCyc, so a group may be only a fragment of its pathway.

- Acetate + ATP + Coenzyme A => Acetyl-CoA + AMP + Diphosphate in the cytosol. Acetyl-CoA synthetase (EC 6.2.1.1), encoded by acs.
- Acetaldehyde + Coenzyme A + Nicotinamide adenine dinucleotide <=> Acetyl-CoA + H+ + Nicotinamide adenine dinucleotide - reduced in the cytosol. Acetaldehyde dehydrogenase (acetylating) (EC 1.2.1.10), encoded by CELLY_RS12985 and CELLY_RS14280.
- Acetol + H+ + Nicotinamide adenine dinucleotide phosphate - reduced => (S)-Propane-1,2-diol + Nicotinamide adenine dinucleotide phosphate in the cytosol. Aldose reductase (acetol), no gene assigned.
- Flavin adenine dinucleotide oxidized + L-Malate => Flavin adenine dinucleotide reduced + Oxaloacetate in the cytosol. (S)-Malate:(acceptor) oxidoreductase (EC 1.1.5.4), encoded by mqo.
- H+ + Oxaloacetate => CO2 + Pyruvate in the cytosol. Oxaloacetate decarboxylase (EC 4.1.1.3), encoded by CELLY_RS12175.
- Acetaldehyde + H+ + Nicotinamide adenine dinucleotide - reduced => Ethanol + Nicotinamide adenine dinucleotide in the cytosol. Alcohol dehydrogenase  reverse rxn  acetaldehyde   ethanol (EC 1.1.1.71), encoded by CELLY_RS12985.
- Ethanol + Nicotinamide adenine dinucleotide <=> Acetaldehyde + H+ + Nicotinamide adenine dinucleotide - reduced in the cytosol. Alcohol dehydrogenase (ethanol) (EC 1.1.1.71), encoded by CELLY_RS12985.

Genes: CELLY_RS12985, CELLY_RS14280, acs, mqo, CELLY_RS12175

Subsystem: Pyruvate metabolism